Sulfur metabolism in Pieris macdunnoughi

Class: Energy metabolism. Proteins placed by automatic annotation (unreviewed entries).

Other members. Genes: PMACD_LOCUS8019 (A0A821SVW5)
